One subsystem of EMBL GEMs Labilibacter aurantiacus HQYD1, a genome-scale metabolic model of Labilibacter aurantiacus HQYD1: 3 reactions and 2 genes.
The model file names no subsystems; reactions are grouped by the subsystem or pathway that their identifiers have in BiGG, VMH, KEGG or MetaCyc, so a group may be only a fragment of its pathway.

1. Starch hydrolysis by alpha-1,4-amylase and alpha-1,6 pullulanase
   499 H2O + Starch n=1200 repeat units (300 repeat units amylose, 900 repeat units amylopectin, corresponds to potatoe starch) -> 100 D-Glucose + 100 Maltose + 300 Maltotriose  (extracellular space)
   Genes: WP_068473395.1 and WP_075602831.1

2. Amylose hydrolysis by alpha-1,4-amylase
   199 H2O + Amylose (n=300 repeat units, alpha-1,4-glc) -> 100 D-Glucose + 100 Maltose  (extracellular space)
   Genes: WP_068473395.1

3. Pullulane hydrolysis by alpha-1,6 pullulanase and ?
   399 H2O + Pullulan (n=1200 repeat units, alpha-1,4 and alph-1,6 bounds) -> 400 Maltotriose  (extracellular space)
   Genes: WP_075602831.1

Genes: WP_068473395.1, WP_075602831.1

Subsystem: Starch metabolism